# Sobic.002G202600 targets

Organism: Sorghum bicolor
Source: PlantRegMap
Method: promoter motif matches that lie in conserved elements or pass the FunTFBS conservation filter

Targets with a functional binding site (FunTFBS) (11):
Sobic.004G233800, Sobic.003G364600, Sobic.002G230600, Sobic.001G069500, Sobic.005G028700, Sobic.009G175200, Sobic.008G160000, Sobic.004G097700, Sobic.007G124100, Sobic.001G062700, Sobic.005G064000

Targets with a motif in a conserved element (84):
Sobic.001G024100, Sobic.001G037100, Sobic.001G080000, Sobic.001G083900, Sobic.001G120400, Sobic.001G126400, Sobic.001G199400, Sobic.001G199500, Sobic.001G246400, Sobic.001G352600, Sobic.001G371000, Sobic.001G414650, Sobic.001G463400, Sobic.002G093700, Sobic.002G139300, Sobic.002G149900, Sobic.002G164700, Sobic.002G322101, Sobic.002G358200, Sobic.002G374100, Sobic.002G417500, Sobic.003G004500, Sobic.003G021700, Sobic.003G023000, Sobic.003G031100,
Sobic.003G101300, Sobic.003G117000, Sobic.003G137700, Sobic.003G208500, Sobic.003G267600, Sobic.003G326500, Sobic.003G333200, Sobic.003G352000, Sobic.003G373600, Sobic.003G415500, Sobic.004G006300, Sobic.004G028300, Sobic.004G028500, Sobic.004G066700, Sobic.004G187701, Sobic.004G203900, Sobic.004G219600, Sobic.004G221800, Sobic.004G231501, Sobic.004G259500, Sobic.004G259600, Sobic.004G284400, Sobic.004G336600, Sobic.005G037000, Sobic.005G044600,
Sobic.005G064600, Sobic.005G107700, Sobic.005G158400, Sobic.006G007800, Sobic.006G041100, Sobic.006G078000, Sobic.006G091400, Sobic.006G104000, Sobic.006G124400, Sobic.006G138900, Sobic.006G148000, Sobic.006G158600, Sobic.006G160000, Sobic.006G182300, Sobic.006G189500, Sobic.006G242900, Sobic.006G261650, Sobic.007G084650, Sobic.007G119900, Sobic.007G141650, Sobic.008G005800, Sobic.008G036000, Sobic.008G047700, Sobic.008G171900, Sobic.009G024200,
Sobic.009G172000, Sobic.009G178300, Sobic.009G256601, Sobic.010G022800, Sobic.010G050100, Sobic.010G057100, Sobic.010G214950, Sobic.010G245601, Sobic.010G271400
